Glyoxylate cycle in Erythrobacter litoralis HTCC2594

Class: Carbohydrate metabolism. Proteins placed by automatic annotation (unreviewed entries).

Sub-pathway: (S)-malate from isocitrate
Step 2 of 2: malate synthase (EC 2.3.3.9). Genes: glcB (ELI_08910, Q2N8W7)
  glyoxylate + acetyl-CoA + H2O = (S)-malate + CoA + H(+) [RHEA:18181]
